UDP-N-acetyl-alpha-D-glucosamine biosynthesis in Ectothiorhodospira marina

Class: Nucleotide-sugar biosynthesis. Proteins placed by automatic annotation (unreviewed entries).

Sub-pathway: UDP-N-acetyl-alpha-D-glucosamine from N-acetyl-alpha-D-glucosamine 1-phosphate
Step 1 of 1: UDP-N-acetylglucosamine diphosphorylase (EC 2.7.7.23); glucosamine-1-phosphate N-acetyltransferase (EC 2.3.1.157). Genes: glmU (SAMN05444515_104153, A0A1H7JD95)
  N-acetyl-alpha-D-glucosamine 1-phosphate + UTP + H(+) = UDP-N-acetyl-alpha-D-glucosamine + diphosphate [RHEA:13509]
  alpha-D-glucosamine 1-phosphate + acetyl-CoA = N-acetyl-alpha-D-glucosamine 1-phosphate + CoA + H(+) [RHEA:13725]
